External stimuli response > light > UV-A/blue light > phototropin-mediated photoperception > regulator kinase (BLUS)
Salvia bowleyana, MapMan bin assignment (PLAZA 5.0)

Identifier: 26.1.2.2.2
Parent bin: External stimuli response > light > UV-A/blue light > phototropin-mediated photoperception

Genes assigned to this bin (1):
- SalBow3G0668
